Guanine degradation in Lyngbya aestuarii BL J

Class: Purine metabolism. Proteins placed by automatic annotation (unreviewed entries).

Sub-pathway: xanthine from guanine
Step 1 of 1: guanine deaminase (EC 3.5.4.3). Genes: guaD (M595_3622, U7QEN2)
  guanine + H2O + H(+) = xanthine + NH4(+) [RHEA:14665]
